A KEGG organism pathway
Organism: Halomonas huangheensis (Prokaryotes > Bacteria > other Gammaproteobacteria > Halomonas)
Projected from a reference pathway through KEGG orthologs, so not all of it need apply to this organism.

## Genes
rpoB (AR456_01660): DNA-directed RNA polymerase subunit beta [K03043; EC 2.7.7.6]
AR456_01665: DNA-directed RNA polymerase subunit beta' [K03046; EC 2.7.7.6]
AR456_01815: DNA-directed RNA polymerase subunit alpha [K03040; EC 2.7.7.6]
AR456_20410: DNA-directed RNA polymerase subunit omega [K03060; EC 2.7.7.6]

This pathway is RNA polymerase - Halomonas huangheensis.
KEGG pathway hhu03020
Class: Genetic Information Processing > Transcription
